A KEGG organism pathway
Organism: Pseudomonas marginalis (Prokaryotes > Bacteria > other Gammaproteobacteria > Pseudomonas)
Projected from a reference pathway through KEGG orthologs, so not all of it need apply to this organism.
Only part of this genome's gene assignments is listed here.

## Reaction sequence 1 (genes listed for only part of it)
1) L-Aspartate => 4-Phospho-L-aspartate. Reaction R00480.
2) 4-Phospho-L-aspartate => L-Aspartate 4-semialdehyde. L-Aspartate 4-semialdehyde + Orthophosphate + NADP+ <=> 4-Phospho-L-aspartate + NADPH + H+ (R02291, EC 1.2.1.11). Catalysed by aspartate-semialdehyde dehydrogenase: asd (U0037_21010).
3) L-Aspartate 4-semialdehyde => (2S,4S)-4-Hydroxy-2,3,4,5-tetrahydrodipicolinate. Reaction R10147.
4) (2S,4S)-4-Hydroxy-2,3,4,5-tetrahydrodipicolinate => 2,3,4,5-Tetrahydrodipicolinate. 2,3,4,5-Tetrahydrodipicolinate + NAD+ + H2O <=> (2S,4S)-4-Hydroxy-2,3,4,5-tetrahydrodipicolinate + NADH + H+ (R04198, EC 1.17.1.8). Catalysed by 4-hydroxy-tetrahydrodipicolinate reductase: dapB (U0037_26435). Alternatively: 2,3,4,5-Tetrahydrodipicolinate + NADP+ + H2O <=> (2S,4S)-4-Hydroxy-2,3,4,5-tetrahydrodipicolinate + NADPH + H+ (R04199, EC 1.17.1.8). Catalysed by 4-hydroxy-tetrahydrodipicolinate reductase: dapB.
5) 2,3,4,5-Tetrahydrodipicolinate => N-Succinyl-2-L-amino-6-oxoheptanedioate. Succinyl-CoA + 2,3,4,5-Tetrahydrodipicolinate + H2O <=> CoA + N-Succinyl-2-L-amino-6-oxoheptanedioate (R04365, EC 2.3.1.117). Catalysed by 2,3,4,5-tetrahydropyridine-2,6-dicarboxylate N-succinyltransferase: dapD (U0037_06315).
6) N-Succinyl-2-L-amino-6-oxoheptanedioate <=> N-Succinyl-LL-2,6-diaminoheptanedioate. N-Succinyl-LL-2,6-diaminoheptanedioate + 2-Oxoglutarate <=> N-Succinyl-2-L-amino-6-oxoheptanedioate + L-Glutamate (R04475, EC 2.6.1.17). Catalysed by N-succinyldiaminopimelate aminotransferase: dapC (U0037_06330).
7) N-Succinyl-LL-2,6-diaminoheptanedioate => LL-2,6-Diaminoheptanedioate. N-Succinyl-LL-2,6-diaminoheptanedioate + H2O <=> Succinate + LL-2,6-Diaminoheptanedioate (R02734, EC 3.5.1.18). Catalysed by succinyl-diaminopimelate desuccinylase: dapE (U0037_06290).
8) LL-2,6-Diaminoheptanedioate <=> meso-2,6-Diaminoheptanedioate (R02735, EC 5.1.1.7). Catalysed by diaminopimelate epimerase: dapF (U0037_17775).
9) meso-2,6-Diaminoheptanedioate => L-Lysine. meso-2,6-Diaminoheptanedioate <=> L-Lysine + CO2 (R00451, EC 4.1.1.20). Catalysed by diaminopimelate decarboxylase: lysA (U0037_29870).

## Further reactions
* 2-Oxoadipate <=> L-2-Aminoadipate. L-2-Aminoadipate + 2-Oxoglutarate <=> 2-Oxoadipate + L-Glutamate (R01939, EC 2.6.1.39). Catalysed by 2-aminoadipate transaminase: U0037_21840.
* meso-2,6-Diaminoheptanedioate => UDP-N-acetylmuramoyl-L-alanyl-gamma-D-glutamyl-meso-2,6-diaminopimelate. ATP + UDP-N-acetylmuramoyl-L-alanyl-D-glutamate + meso-2,6-Diaminoheptanedioate <=> ADP + Orthophosphate + UDP-N-acetylmuramoyl-L-alanyl-gamma-D-glutamyl-meso-2,6-diaminopimelate (R02788, EC 6.3.2.13). Catalysed by UDP-N-acetylmuramoyl-L-alanyl-D-glutamate--2,6-diaminopimelate ligase: U0037_04745.
* UDP-N-acetylmuramoyl-L-alanyl-gamma-D-glutamyl-meso-2,6-diaminopimelate => UDP-N-acetylmuramoyl-L-alanyl-D-glutamyl-6-carboxy-L-lysyl-D-alanyl-D-alanine. ATP + UDP-N-acetylmuramoyl-L-alanyl-gamma-D-glutamyl-meso-2,6-diaminopimelate + D-Alanyl-D-alanine <=> ADP + Orthophosphate + UDP-N-acetylmuramoyl-L-alanyl-D-glutamyl-6-carboxy-L-lysyl-D-alanyl-D-alanine (R04617, EC 6.3.2.10). Catalysed by UDP-N-acetylmuramoyl-tripeptide--D-alanyl-D-alanine ligase: murF (U0037_04750).

The pathway described above: Lysine biosynthesis - Pseudomonas marginalis
KEGG pathway pmab00300
Class: Metabolism > Amino acid metabolism

## Modules complete in this genome
* Lysine biosynthesis, succinyl-DAP pathway, aspartate => lysine (M00016)
